RNA biosynthesis > RNA polymerase II-dependent transcription > transcription co-activation > SAGA complex > HAT histone acetyltransferase module
Olea europaea, MapMan bin assignment (PLAZA 5.0)

Identifier: 15.3.4.3.1
Parent bin: RNA biosynthesis > RNA polymerase II-dependent transcription > transcription co-activation > SAGA complex
Child terms with annotated genes: RNA biosynthesis > RNA polymerase II-dependent transcription > transcription co-activation > SAGA complex > HAT histone acetyltransferase module > component GCN5/ADA4 (1); RNA biosynthesis > RNA polymerase II-dependent transcription > transcription co-activation > SAGA complex > HAT histone acetyltransferase module > component ADA2 (2); RNA biosynthesis > RNA polymerase II-dependent transcription > transcription co-activation > SAGA complex > HAT histone acetyltransferase module > component ADA3 (6); RNA biosynthesis > RNA polymerase II-dependent transcription > transcription co-activation > SAGA complex > HAT histone acetyltransferase module > component SGF29 (4)

RNA biosynthesis > RNA polymerase II-dependent transcription > transcription co-activation > SAGA complex > HAT histone acetyltransferase module > component GCN5/ADA4 (1):
- Oeu018178.1

RNA biosynthesis > RNA polymerase II-dependent transcription > transcription co-activation > SAGA complex > HAT histone acetyltransferase module > component ADA2 (2):
- Oeu057032.1
- Oeu064359.1

RNA biosynthesis > RNA polymerase II-dependent transcription > transcription co-activation > SAGA complex > HAT histone acetyltransferase module > component ADA3 (6):
- Oeu000307.1
- Oeu025601.3
- Oeu032804.1
- Oeu036826.1
- Oeu036843.2
- Oeu054398.1

RNA biosynthesis > RNA polymerase II-dependent transcription > transcription co-activation > SAGA complex > HAT histone acetyltransferase module > component SGF29 (4):
Oeu021199.1, Oeu033726.1, Oeu035801.2, Oeu043035.1
